Amino acid metabolism > biosynthesis > glutamate family > glutamate-derived amino acids
Cyanidioschyzon merolae, MapMan bin assignment (Mercator4 X4, Ensembl Plants 39)

Identifier: 4.1.1.1
Parent bin: Amino acid metabolism > biosynthesis > glutamate family
Child terms with annotated genes: Amino acid metabolism > biosynthesis > glutamate family > glutamate-derived amino acids > ornithine (5); Amino acid metabolism > biosynthesis > glutamate family > glutamate-derived amino acids > arginine (6); Amino acid metabolism > biosynthesis > glutamate family > glutamate-derived amino acids > gamma-aminobutyrate (GABA) (1); Amino acid metabolism > biosynthesis > glutamate family > glutamate-derived amino acids > proline (6)

Amino acid metabolism > biosynthesis > glutamate family > glutamate-derived amino acids > ornithine (5):
argB, CYME_CMB127C, CYME_CMN048C, CYME_CMQ064C, CYME_CMS424C

Amino acid metabolism > biosynthesis > glutamate family > glutamate-derived amino acids > arginine (6):
- carA (carbamoyl phosphate synthetase small subunit)
- CYME_CMK232C (argininosuccinate lyase)
- CYME_CML055C (carbamoyl-phosphate synthase, pyrimidine-specific, large chain)
- CYME_CML214C (ornithine carbamoyltransferase)
- CYME_CMQ255C (CAD complex)
- CYME_CMT305C (argininosuccinate synthase)

Amino acid metabolism > biosynthesis > glutamate family > glutamate-derived amino acids > gamma-aminobutyrate (GABA) (1):
CYME_CMF072C

Amino acid metabolism > biosynthesis > glutamate family > glutamate-derived amino acids > proline (6):
- CYME_CMH137C (similar to pyrroline-5-carboxylate reductase)
- CYME_CMI158C (probable pyrroline-5-carboxylate reductase)
- CYME_CML323C (ornithine aminotransferase)
- CYME_CMQ014C (hypothetical protein)
- CYME_CMQ021C (glutamate 5-kinase)
- CYME_CMQ024C (glutamate-5-semialdehyde dehydrogenase)
